DUMP biosynthesis in Mycena sanguinolenta

Class: Pyrimidine metabolism. Proteins placed by automatic annotation (unreviewed entries).

Sub-pathway: dUMP from dCTP (dUTP route)
Step 2 of 2: dUTP diphosphatase (EC 3.6.1.23). Genes: MSAN_01420900 (A0A8H6YB03)
  dUTP + H2O = dUMP + diphosphate + H(+) [RHEA:10248]
